# Protein homeostasis > ubiquitin-proteasome system > membrane-associated protein degradation > ER-associated protein degradation (ERAD) > substrate processing > ubiquitin-binding adaptor (UFD3)

Organism: Sorghum bicolor
Source: MapMan bin assignment (PLAZA 5.0)

Genes assigned to this bin (1):
- LOC8059893 (phospholipase A-2-activating protein)

Identifier: 19.2.4.2.3.2
Parent bin: Protein homeostasis > ubiquitin-proteasome system > membrane-associated protein degradation > ER-associated protein degradation (ERAD) > substrate processing
